A KEGG organism pathway
Organism: Chloracidobacterium sp. MS 40/45 (Prokaryotes > Bacteria > Acidobacteriota > Chloracidobacterium)
Derived from the reference map by orthology, which does not show that the pathway is active here.

Reaction sequence 1:
1) Palmitoyl-CoA => trans-Hexadec-2-enoyl-CoA. Palmitoyl-CoA + FAD <=> trans-Hexadec-2-enoyl-CoA + FADH2 (R01279, EC 1.3.8.7). Catalysed by acyl-CoA dehydrogenase: J8C02_13415.
2) trans-Hexadec-2-enoyl-CoA <=> (S)-3-Hydroxyhexadecanoyl-CoA. (S)-3-Hydroxyhexadecanoyl-CoA <=> trans-Hexadec-2-enoyl-CoA + H2O (R04738, EC 4.2.1.17). Catalysed by 3-hydroxyacyl-CoA dehydrogenase / enoyl-CoA hydratase / 3-hydroxybutyryl-CoA epimerase: J8C02_11415.
3) (S)-3-Hydroxyhexadecanoyl-CoA <=> 3-Oxopalmitoyl-CoA. (S)-3-Hydroxyhexadecanoyl-CoA + NAD+ <=> 3-Oxopalmitoyl-CoA + NADH + H+ (R04737, EC 1.1.1.35). Catalysed by 3-hydroxyacyl-CoA dehydrogenase / enoyl-CoA hydratase / 3-hydroxybutyryl-CoA epimerase: J8C02_11415; 3-hydroxyacyl-CoA dehydrogenase: J8C02_07150.
4) 3-Oxopalmitoyl-CoA <=> Tetradecanoyl-CoA + Acetyl-CoA. Tetradecanoyl-CoA + Acetyl-CoA <=> CoA + 3-Oxopalmitoyl-CoA (R03991, EC 2.3.1.16). Catalysed by acetyl-CoA acyltransferase: J8C02_07160.
5) Tetradecanoyl-CoA => trans-Tetradec-2-enoyl-CoA. Tetradecanoyl-CoA + FAD <=> trans-Tetradec-2-enoyl-CoA + FADH2 (R03990, EC 1.3.8.7). Catalysed by acyl-CoA dehydrogenase: J8C02_13415.
6) trans-Tetradec-2-enoyl-CoA <=> (S)-3-Hydroxytetradecanoyl-CoA. (S)-3-Hydroxytetradecanoyl-CoA <=> trans-Tetradec-2-enoyl-CoA + H2O (R04740, EC 4.2.1.17). Catalysed by 3-hydroxyacyl-CoA dehydrogenase / enoyl-CoA hydratase / 3-hydroxybutyryl-CoA epimerase: J8C02_11415.
7) (S)-3-Hydroxytetradecanoyl-CoA <=> 3-Oxotetradecanoyl-CoA. (S)-3-Hydroxytetradecanoyl-CoA + NAD+ <=> 3-Oxotetradecanoyl-CoA + NADH (R04739, EC 1.1.1.35). Catalysed by 3-hydroxyacyl-CoA dehydrogenase / enoyl-CoA hydratase / 3-hydroxybutyryl-CoA epimerase: J8C02_11415; 3-hydroxyacyl-CoA dehydrogenase: J8C02_07150.
8) 3-Oxotetradecanoyl-CoA <=> Lauroyl-CoA + Acetyl-CoA. Lauroyl-CoA + Acetyl-CoA <=> CoA + 3-Oxotetradecanoyl-CoA (R03858, EC 2.3.1.16). Catalysed by acetyl-CoA acyltransferase: J8C02_07160.
9) Lauroyl-CoA => 2-trans-Dodecenoyl-CoA. Lauroyl-CoA + FAD <=> 2-trans-Dodecenoyl-CoA + FADH2 (R03857, EC 1.3.8.7). Catalysed by acyl-CoA dehydrogenase: J8C02_13415.
10) 2-trans-Dodecenoyl-CoA <=> (S)-3-Hydroxydodecanoyl-CoA. (S)-3-Hydroxydodecanoyl-CoA <=> 2-trans-Dodecenoyl-CoA + H2O (R04170, EC 4.2.1.17). Catalysed by 3-hydroxyacyl-CoA dehydrogenase / enoyl-CoA hydratase / 3-hydroxybutyryl-CoA epimerase: J8C02_11415.
11) (S)-3-Hydroxydodecanoyl-CoA <=> 3-Oxododecanoyl-CoA. (S)-3-Hydroxydodecanoyl-CoA + NAD+ <=> 3-Oxododecanoyl-CoA + NADH + H+ (R04741, EC 1.1.1.35). Catalysed by 3-hydroxyacyl-CoA dehydrogenase / enoyl-CoA hydratase / 3-hydroxybutyryl-CoA epimerase: J8C02_11415; 3-hydroxyacyl-CoA dehydrogenase: J8C02_07150.
12) 3-Oxododecanoyl-CoA <=> Decanoyl-CoA + Acetyl-CoA. Decanoyl-CoA + Acetyl-CoA <=> CoA + 3-Oxododecanoyl-CoA (R04742, EC 2.3.1.16). Catalysed by acetyl-CoA acyltransferase: J8C02_07160.
13) Decanoyl-CoA => trans-Dec-2-enoyl-CoA. Decanoyl-CoA + FAD <=> trans-Dec-2-enoyl-CoA + FADH2 (R04754, EC 1.3.8.7). Catalysed by acyl-CoA dehydrogenase: J8C02_13415.
14) trans-Dec-2-enoyl-CoA <=> (S)-Hydroxydecanoyl-CoA. (S)-Hydroxydecanoyl-CoA <=> trans-Dec-2-enoyl-CoA + H2O (R04744, EC 4.2.1.17). Catalysed by 3-hydroxyacyl-CoA dehydrogenase / enoyl-CoA hydratase / 3-hydroxybutyryl-CoA epimerase: J8C02_11415.
15) (S)-Hydroxydecanoyl-CoA <=> 3-Oxodecanoyl-CoA. (S)-Hydroxydecanoyl-CoA + NAD+ <=> 3-Oxodecanoyl-CoA + NADH + H+ (R04743, EC 1.1.1.35). Catalysed by 3-hydroxyacyl-CoA dehydrogenase: J8C02_07150.
16) 3-Oxodecanoyl-CoA <=> Octanoyl-CoA + Acetyl-CoA. Octanoyl-CoA + Acetyl-CoA <=> CoA + 3-Oxodecanoyl-CoA (R03778, EC 2.3.1.16). Catalysed by acetyl-CoA acyltransferase: J8C02_07160.
17) Octanoyl-CoA => trans-Oct-2-enoyl-CoA. Octanoyl-CoA + FAD <=> trans-Oct-2-enoyl-CoA + FADH2 (R03777, EC 1.3.8.7). Catalysed by acyl-CoA dehydrogenase: J8C02_13415.
18) trans-Oct-2-enoyl-CoA <=> (S)-3-Hydroxyoctanoyl-CoA. (S)-3-Hydroxyoctanoyl-CoA <=> trans-Oct-2-enoyl-CoA + H2O (R04746, EC 4.2.1.17). Catalysed by 3-hydroxyacyl-CoA dehydrogenase / enoyl-CoA hydratase / 3-hydroxybutyryl-CoA epimerase: J8C02_11415.
19) (S)-3-Hydroxyoctanoyl-CoA <=> 3-Oxooctanoyl-CoA. (S)-3-Hydroxyoctanoyl-CoA + NAD+ <=> 3-Oxooctanoyl-CoA + NADH + H+ (R04745, EC 1.1.1.35). Catalysed by 3-hydroxyacyl-CoA dehydrogenase / enoyl-CoA hydratase / 3-hydroxybutyryl-CoA epimerase: J8C02_11415; 3-hydroxyacyl-CoA dehydrogenase: J8C02_07150.
20) 3-Oxooctanoyl-CoA <=> Hexanoyl-CoA + Acetyl-CoA. Hexanoyl-CoA + Acetyl-CoA <=> CoA + 3-Oxooctanoyl-CoA (R04747, EC 2.3.1.16). Catalysed by acetyl-CoA acyltransferase: J8C02_07160.
21) Hexanoyl-CoA => trans-Hex-2-enoyl-CoA. Hexanoyl-CoA + FAD <=> trans-Hex-2-enoyl-CoA + FADH2 (R04751, EC 1.3.8.7). Catalysed by acyl-CoA dehydrogenase: J8C02_13415.
22) trans-Hex-2-enoyl-CoA <=> (S)-Hydroxyhexanoyl-CoA. (S)-Hydroxyhexanoyl-CoA <=> trans-Hex-2-enoyl-CoA + H2O (R04749, EC 4.2.1.17). Catalysed by 3-hydroxyacyl-CoA dehydrogenase / enoyl-CoA hydratase / 3-hydroxybutyryl-CoA epimerase: J8C02_11415.
23) (S)-Hydroxyhexanoyl-CoA <=> 3-Oxohexanoyl-CoA. (S)-Hydroxyhexanoyl-CoA + NAD+ <=> 3-Oxohexanoyl-CoA + NADH + H+ (R04748, EC 1.1.1.35). Catalysed by 3-hydroxyacyl-CoA dehydrogenase / enoyl-CoA hydratase / 3-hydroxybutyryl-CoA epimerase: J8C02_11415; 3-hydroxyacyl-CoA dehydrogenase: J8C02_07150.
24) 3-Oxohexanoyl-CoA <=> Butanoyl-CoA + Acetyl-CoA. Acetyl-CoA + Butanoyl-CoA <=> CoA + 3-Oxohexanoyl-CoA (R01177, EC 2.3.1.16, 2.3.1.9). Catalysed by acetyl-CoA C-acetyltransferase: J8C02_09125, J8C02_11410; acetyl-CoA acyltransferase: J8C02_07160.
25) Butanoyl-CoA => Crotonoyl-CoA. Butanoyl-CoA + FAD <=> FADH2 + Crotonoyl-CoA (R01175, EC 1.3.8.7). Catalysed by acyl-CoA dehydrogenase: J8C02_13415.
26) Crotonoyl-CoA <=> (S)-3-Hydroxybutanoyl-CoA. (S)-3-Hydroxybutanoyl-CoA <=> Crotonoyl-CoA + H2O (R03026, EC 4.2.1.17). Catalysed by 3-hydroxyacyl-CoA dehydrogenase / enoyl-CoA hydratase / 3-hydroxybutyryl-CoA epimerase: J8C02_11415.
27) (S)-3-Hydroxybutanoyl-CoA <=> Acetoacetyl-CoA. (S)-3-Hydroxybutanoyl-CoA + NAD+ <=> Acetoacetyl-CoA + NADH + H+ (R01975, EC 1.1.1.35). Catalysed by 3-hydroxyacyl-CoA dehydrogenase / enoyl-CoA hydratase / 3-hydroxybutyryl-CoA epimerase: J8C02_11415; 3-hydroxyacyl-CoA dehydrogenase: J8C02_07150.
28) Acetoacetyl-CoA <=> Acetyl-CoA. 2 Acetyl-CoA <=> CoA + Acetoacetyl-CoA (R00238, EC 2.3.1.16, 2.3.1.9). Catalysed by acetyl-CoA C-acetyltransferase: J8C02_09125, J8C02_11410; acetyl-CoA acyltransferase: J8C02_07160.

Further reactions:
* Hexadecanoic acid <=> Palmitoyl-CoA. ATP + Hexadecanoic acid + CoA <=> AMP + Palmitoyl-CoA + Diphosphate (R01280, EC 6.2.1.3). Catalysed by long-chain-fatty-acid---CoA ligase: J8C02_07145, J8C02_12345.
* (S)-3-Hydroxybutanoyl-CoA <=> (R)-3-Hydroxybutanoyl-CoA (R03276, EC 5.1.2.3). Catalysed by 3-hydroxyacyl-CoA dehydrogenase / enoyl-CoA hydratase / 3-hydroxybutyryl-CoA epimerase: J8C02_11415.
* Glutaryl-CoA => Crotonoyl-CoA. Glutaryl-CoA + FAD <=> FADH2 + Crotonoyl-CoA + CO2 (R02487, EC 1.3.8.6). Catalysed by glutaryl-CoA dehydrogenase: J8C02_05110.
* Primary alcohol <=> Aldehyde. Primary alcohol + NAD+ <=> Aldehyde + NADH + H+ (R00623, EC 1.1.1.1). Catalysed by alcohol dehydrogenase, propanol-preferring: adhP (J8C02_08125).
* Aldehyde <=> Fatty acid. Aldehyde + NAD+ + H2O <=> Fatty acid + NADH + H+ (R00631, EC 1.2.1.3). Catalysed by aldehyde dehydrogenase (NAD+): J8C02_13940.

The pathway described above: Fatty acid degradation - Chloracidobacterium sp. MS 40/45
KEGG pathway chlo00071
Class: Metabolism > Lipid metabolism

Modules complete in this genome:
* beta-Oxidation, acyl-CoA synthesis (M00086)
* beta-Oxidation (M00087)
